Organism: Oryza sativa ssp. japonica
Source: MapMan bin assignment (PLAZA 5.0)

Genes assigned to this bin (11):
- LOC4331796 (nuclear transcription factor Y subunit A-7)
- LOC4333094 (nuclear transcription factor Y subunit A-4)
- LOC4333575 (nuclear transcription factor Y subunit A-10)
- LOC4333806 (nuclear transcription factor Y subunit A-9)
- LOC4342440 (nuclear transcription factor Y subunit A-5)
- LOC4343866 (nuclear transcription factor Y subunit A-7)
- LOC4344874 (nuclear transcription factor Y subunit A-4)
- LOC4348557 (nuclear transcription factor Y subunit A-3)
- LOC4352778 (nuclear transcription factor Y subunit A-7)
- LOC4352811 (nuclear transcription factor Y subunit A-10)
- LOC9270863 (nuclear transcription factor Y subunit A-4)

MapMan bin: RNA biosynthesis > transcriptional regulation > NF-Y transcription factor complex > component NF-YA
Identifier: 15.5.49.1
Parent bin: RNA biosynthesis > transcriptional regulation > NF-Y transcription factor complex
